Organism: Aeropyrum pernix K1, genome GCF_000011125.1 (Crenarchaeota); 6 of 10 orthologous groups of one pathway present.

- AcoB, Pyruvate/2-oxoglutarate/acetoin dehydrogenase complex, dehydrogenase (E1) component, beta subunit (COG0022; EC 1.2.4.1): APE_RS05630 (WP_275449988.1, 322 aa)
  N(6)-[(R)-lipoyl]-L-lysyl-[protein] + pyruvate + H(+) = N(6)-[(R)-S(8)-acetyldihydrolipoyl]-L-lysyl-[protein] + CO2
- AceF, Pyruvate/2-oxoglutarate dehydrogenase complex, dihydrolipoamide acyltransferase (E2) component (COG0508; EC 2.3.1.12): APE_RS05625 (WP_010866521.1, 412 aa), APE_RS07895 (WP_010866955.1, 92 aa)
  N(6)-[(R)-dihydrolipoyl]-L-lysyl-[protein] + acetyl-CoA = N(6)-[(R)-S(8)-acetyldihydrolipoyl]-L-lysyl-[protein] + CoA
- PorA, Pyruvate:ferredoxin oxidoreductase or related 2-oxoacid:ferredoxin oxidoreductase, alpha subunit (COG0674; EC 1.2.7.1): APE_RS04980 (WP_010866395.1, 642 aa), APE_RS07135 (WP_010866810.1, 639 aa)
  2 oxidized [2Fe-2S]-[ferredoxin] + pyruvate + CoA = 2 reduced [2Fe-2S]-[ferredoxin] + acetyl-CoA + CO2 + H(+)
- PorB, Pyruvate:ferredoxin oxidoreductase or related 2-oxoacid:ferredoxin oxidoreductase, beta subunit (COG1013; EC 1.2.7.1): APE_RS04975 (WP_010866394.1, 309 aa), APE_RS07140 (WP_010866811.1, 318 aa)
  2 oxidized [2Fe-2S]-[ferredoxin] + pyruvate + CoA = 2 reduced [2Fe-2S]-[ferredoxin] + acetyl-CoA + CO2 + H(+)
- PorG, Pyruvate:ferredoxin oxidoreductase or related 2-oxoacid:ferredoxin oxidoreductase, gamma subunit (COG1014; EC 1.2.7.1): APE_RS04980 (WP_010866395.1, 642 aa), APE_RS07135 (WP_010866810.1, 639 aa)
  2 oxidized [2Fe-2S]-[ferredoxin] + pyruvate + CoA = 2 reduced [2Fe-2S]-[ferredoxin] + acetyl-CoA + CO2 + H(+)
- AcoA, TPP-dependent pyruvate or acetoin dehydrogenase subunit alpha (COG1071; EC 1.2.4.1): APE_RS05635 (WP_148679083.1, 395 aa)
  N(6)-[(R)-lipoyl]-L-lysyl-[protein] + pyruvate + H(+) = N(6)-[(R)-S(8)-acetyldihydrolipoyl]-L-lysyl-[protein] + CO2
Not found in this genome: PorD (COG1144), PflD (COG1882), AceE (COG2609), PDC1 (COG3961)

Pathway or system: Pyruvate oxidation.
